Iron-sulfur cluster biosynthesis in Hymenobacter sediminicola

Class: Cofactor biosynthesis. Proteins placed by automatic annotation (unreviewed entries).

Member: cysteine desulfurase (EC 2.8.1.7). Genes: iscS (H4317_07425, A0A7G7WB73)
  (sulfur carrier)-H + L-cysteine = (sulfur carrier)-SH + L-alanine [RHEA:43892]
